DTDP-L-rhamnose biosynthesis in Deinococcus hopiensis KR-140

Class: Carbohydrate biosynthesis. Proteins placed by automatic annotation (unreviewed entries).

Other members. Genes: SAMN00790413_04568 (A0A1W1UJV2), SAMN00790413_03624 (A0A1W1UYB9), SAMN00790413_00381 (A0A1W1V8K1), SAMN00790413_00677 (A0A1W1VB37)
